Komagataella_pastoris (Yeast-Species-GEMs, models): Glycerophospholipid metabolism (part 5 of 5)
Organism: Komagataella pastoris
562 reactions and 35 genes.

429. PS decarboxylase (1-18:0, 2-18:1), Golgi membrane, EC 4.1.1.65
   H+ + phosphatidyl-L-serine (1-18:0, 2-18:1) => CO2 + phosphatidylethanolamine (1-18:0, 2-18:1)  (Golgi membrane)
   Genes: PAS_chr3_1127

430. PS decarboxylase (1-18:1, 2-18:1), Golgi membrane, EC 4.1.1.65
   H+ + phosphatidyl-L-serine (1-18:1, 2-18:1) => CO2 + phosphatidylethanolamine (1-18:1, 2-18:1)  (Golgi membrane)
   Genes: PAS_chr3_1127

431. PS decarboxylase (1-16:0, 2-16:1), vacuolar membrane, EC 4.1.1.65
   phosphatidyl-L-serine (1-16:0, 2-16:1) + H+ => CO2 + phosphatidylethanolamine (1-16:0, 2-16:1)  (vacuolar membrane)
   Genes: PAS_chr3_1127

432. PS decarboxylase (1-16:1, 2-16:1), vacuolar membrane, EC 4.1.1.65
   H+ + phosphatidyl-L-serine (1-16:1, 2-16:1) => CO2 + phosphatidylethanolamine (1-16:1, 2-16:1)  (vacuolar membrane)
   Genes: PAS_chr3_1127

433. PS decarboxylase (1-18:0, 2-16:1), vacuolar membrane, EC 4.1.1.65
   H+ + phosphatidyl-L-serine (1-18:0, 2-16:1) => CO2 + phosphatidylethanolamine (1-18:0, 2-16:1)  (vacuolar membrane)
   Genes: PAS_chr3_1127

434. PS decarboxylase (1-18:1, 2-16:1), vacuolar membrane, EC 4.1.1.65
   H+ + phosphatidyl-L-serine (1-18:1, 2-16:1) => CO2 + phosphatidylethanolamine (1-18:1, 2-16:1)  (vacuolar membrane)
   Genes: PAS_chr3_1127

435. PS decarboxylase (1-16:0, 2-18:1), vacuolar membrane, EC 4.1.1.65
   H+ + phosphatidyl-L-serine (1-16:0, 2-18:1) => CO2 + phosphatidylethanolamine (1-16:0, 2-18:1)  (vacuolar membrane)
   Genes: PAS_chr3_1127

436. PS decarboxylase (1-16:1, 2-18:1), vacuolar membrane, EC 4.1.1.65
   H+ + phosphatidyl-L-serine (1-16:1, 2-18:1) => CO2 + phosphatidylethanolamine (1-16:1, 2-18:1)  (vacuolar membrane)
   Genes: PAS_chr3_1127

437. PS decarboxylase (1-18:0, 2-18:1), vacuolar membrane, EC 4.1.1.65
   H+ + phosphatidyl-L-serine (1-18:0, 2-18:1) => CO2 + phosphatidylethanolamine (1-18:0, 2-18:1)  (vacuolar membrane)
   Genes: PAS_chr3_1127

438. PS decarboxylase (1-18:1, 2-18:1), vacuolar membrane, EC 4.1.1.65
   H+ + phosphatidyl-L-serine (1-18:1, 2-18:1) => CO2 + phosphatidylethanolamine (1-18:1, 2-18:1)  (vacuolar membrane)
   Genes: PAS_chr3_1127

439. PC phospholipase B (1-16:0, 2-16:1), cell envelope, EC 3.1.1.5
   phosphatidylcholine (1-16:0, 2-16:1) + H2O => H+ + 1-acylglycerophosphocholine (16:0) + palmitoleate  (cell envelope)
   Genes: PAS_chr4_0153

440. LPC phospholipase B (16:0), cell envelope, EC 3.1.1.5
   H2O + 1-acylglycerophosphocholine (16:0) => H+ + sn-glycero-3-phosphocholine + palmitate  (cell envelope)
   Genes: PAS_chr4_0153

441. PC phospholipase B (1-16:1, 2-16:1), cell envelope, EC 3.1.1.5
   H2O + phosphatidylcholine (1-16:1, 2-16:1) => H+ + palmitoleate + 1-acylglycerophosphocholine (16:1)  (cell envelope)
   Genes: PAS_chr4_0153

442. LPC phospholipase B (16:1), cell envelope, EC 3.1.1.5
   H2O + 1-acylglycerophosphocholine (16:1) => H+ + sn-glycero-3-phosphocholine + palmitoleate  (cell envelope)
   Genes: PAS_chr4_0153

443. PC phospholipase B (1-18:0, 2-16:1), cell envelope, EC 3.1.1.5
   H2O + phosphatidylcholine (1-18:0, 2-16:1) => H+ + palmitoleate + 1-acylglycerophosphocholine (18:0)  (cell envelope)
   Genes: PAS_chr4_0153

444. LPC phospholipase B (18:0), cell envelope, EC 3.1.1.5
   H2O + 1-acylglycerophosphocholine (18:0) => H+ + sn-glycero-3-phosphocholine + stearate  (cell envelope)
   Genes: PAS_chr4_0153

445. PC phospholipase B (1-18:1, 2-16:1), cell envelope, EC 3.1.1.5
   H2O + phosphatidylcholine (1-18:1, 2-16:1) => H+ + palmitoleate + 1-acylglycerophosphocholine (18:1)  (cell envelope)
   Genes: PAS_chr4_0153

446. LPC phospholipase B (18:1), cell envelope, EC 3.1.1.5
   H2O + 1-acylglycerophosphocholine (18:1) => H+ + sn-glycero-3-phosphocholine + oleate  (cell envelope)
   Genes: PAS_chr4_0153

447. PC phospholipase B (1-16:0, 2-18:1), cell envelope, EC 3.1.1.5
   H2O + phosphatidylcholine (1-16:0, 2-18:1) => H+ + 1-acylglycerophosphocholine (16:0) + oleate  (cell envelope)
   Genes: PAS_chr4_0153

448. PC phospholipase B (1-16:1, 2-18:1), cell envelope, EC 3.1.1.5
   H2O + phosphatidylcholine (1-16:1, 2-18:1) => H+ + 1-acylglycerophosphocholine (16:1) + oleate  (cell envelope)
   Genes: PAS_chr4_0153

449. PC phospholipase B (1-18:0, 2-18:1), cell envelope, EC 3.1.1.5
   H2O + phosphatidylcholine (1-18:0, 2-18:1) => H+ + 1-acylglycerophosphocholine (18:0) + oleate  (cell envelope)
   Genes: PAS_chr4_0153

450. PC phospholipase B (1-18:1, 2-18:1), cell envelope, EC 3.1.1.5
   H2O + phosphatidylcholine (1-18:1, 2-18:1) => H+ + 1-acylglycerophosphocholine (18:1) + oleate  (cell envelope)
   Genes: PAS_chr4_0153

451. PE phospholipase B (1-16:0, 2-16:1), cell envelope, EC 3.1.1.5
   H2O + phosphatidylethanolamine (1-16:0, 2-16:1) => H+ + palmitoleate + 1-acylglycerophosphoethanolamine (16:0)  (cell envelope)
   Genes: PAS_chr4_0153

452. LPE phospholipase B (16:0), cell envelope, EC 3.1.1.5
   H2O + 1-acylglycerophosphoethanolamine (16:0) => H+ + palmitate + sn-glycero-3-phosphoethanolamine  (cell envelope)
   Genes: PAS_chr4_0153

453. PE phospholipase B (1-16:1, 2-16:1), cell envelope, EC 3.1.1.5
   H2O + phosphatidylethanolamine (1-16:1, 2-16:1) => H+ + palmitoleate + 1-acylglycerophosphoethanolamine (16:1)  (cell envelope)
   Genes: PAS_chr4_0153

454. LPE phospholipase B (16:1), cell envelope, EC 3.1.1.5
   H2O + 1-acylglycerophosphoethanolamine (16:1) => H+ + palmitoleate + sn-glycero-3-phosphoethanolamine  (cell envelope)
   Genes: PAS_chr4_0153

455. PE phospholipase B (1-18:0, 2-16:1), cell envelope, EC 3.1.1.5
   H2O + phosphatidylethanolamine (1-18:0, 2-16:1) => H+ + palmitoleate + 1-acylglycerophosphoethanolamine (18:0)  (cell envelope)
   Genes: PAS_chr4_0153

456. LPE phospholipase B (18:0), cell envelope, EC 3.1.1.5
   H2O + 1-acylglycerophosphoethanolamine (18:0) => H+ + stearate + sn-glycero-3-phosphoethanolamine  (cell envelope)
   Genes: PAS_chr4_0153

457. PE phospholipase B (1-18:1, 2-16:1), cell envelope, EC 3.1.1.5
   H2O + phosphatidylethanolamine (1-18:1, 2-16:1) => H+ + palmitoleate + 1-acylglycerophosphoethanolamine (18:1)  (cell envelope)
   Genes: PAS_chr4_0153

458. LPE phospholipase B (18:1), cell envelope, EC 3.1.1.5
   H2O + 1-acylglycerophosphoethanolamine (18:1) => H+ + oleate + sn-glycero-3-phosphoethanolamine  (cell envelope)
   Genes: PAS_chr4_0153

459. PE phospholipase B (1-16:0, 2-18:1), cell envelope, EC 3.1.1.5
   H2O + phosphatidylethanolamine (1-16:0, 2-18:1) => H+ + oleate + 1-acylglycerophosphoethanolamine (16:0)  (cell envelope)
   Genes: PAS_chr4_0153

460. PE phospholipase B (1-16:1, 2-18:1), cell envelope, EC 3.1.1.5
   H2O + phosphatidylethanolamine (1-16:1, 2-18:1) => H+ + oleate + 1-acylglycerophosphoethanolamine (16:1)  (cell envelope)
   Genes: PAS_chr4_0153

461. PE phospholipase B (1-18:0, 2-18:1), cell envelope, EC 3.1.1.5
   H2O + phosphatidylethanolamine (1-18:0, 2-18:1) => H+ + oleate + 1-acylglycerophosphoethanolamine (18:0)  (cell envelope)
   Genes: PAS_chr4_0153

462. PE phospholipase B (1-18:1, 2-18:1), cell envelope, EC 3.1.1.5
   H2O + phosphatidylethanolamine (1-18:1, 2-18:1) => H+ + oleate + 1-acylglycerophosphoethanolamine (18:1)  (cell envelope)
   Genes: PAS_chr4_0153

463. PS phospholipase B (1-16:0, 2-16:1), cell envelope, EC 3.1.1.5
   H2O + phosphatidyl-L-serine (1-16:0, 2-16:1) => H+ + palmitoleate + 1-acylglycerophosphoserine (16:0)  (cell envelope)
   Genes: PAS_chr4_0153

464. LPS phospholipase B (16:0), cell envelope, EC 3.1.1.5
   H2O + 1-acylglycerophosphoserine (16:0) => H+ + palmitate + sn-glycero-3-phosphoserine  (cell envelope)
   Genes: PAS_chr4_0153

465. PS phospholipase B (1-16:1, 2-16:1), cell envelope, EC 3.1.1.5
   H2O + phosphatidyl-L-serine (1-16:1, 2-16:1) => H+ + palmitoleate + 1-acylglycerophosphoserine (16:1)  (cell envelope)
   Genes: PAS_chr4_0153

466. LPS phospholipase B (16:1), cell envelope, EC 3.1.1.5
   H2O + 1-acylglycerophosphoserine (16:1) => H+ + palmitoleate + sn-glycero-3-phosphoserine  (cell envelope)
   Genes: PAS_chr4_0153

467. PS phospholipase B (1-18:0, 2-16:1), cell envelope, EC 3.1.1.5
   H2O + phosphatidyl-L-serine (1-18:0, 2-16:1) => H+ + palmitoleate + 1-acylglycerophosphoserine (18:0)  (cell envelope)
   Genes: PAS_chr4_0153

468. LPS phospholipase B (18:0), cell envelope, EC 3.1.1.5
   H2O + 1-acylglycerophosphoserine (18:0) => H+ + stearate + sn-glycero-3-phosphoserine  (cell envelope)
   Genes: PAS_chr4_0153

469. PS phospholipase B (1-18:1, 2-16:1), cell envelope, EC 3.1.1.5
   H2O + phosphatidyl-L-serine (1-18:1, 2-16:1) => H+ + palmitoleate + 1-acylglycerophosphoserine (18:1)  (cell envelope)
   Genes: PAS_chr4_0153

470. LPS phospholipase B (18:1), cell envelope, EC 3.1.1.5
   H2O + 1-acylglycerophosphoserine (18:1) => H+ + oleate + sn-glycero-3-phosphoserine  (cell envelope)
   Genes: PAS_chr4_0153

471. PS phospholipase B (1-16:0, 2-18:1), cell envelope, EC 3.1.1.5
   H2O + phosphatidyl-L-serine (1-16:0, 2-18:1) => H+ + oleate + 1-acylglycerophosphoserine (16:0)  (cell envelope)
   Genes: PAS_chr4_0153

472. PS phospholipase B (1-16:1, 2-18:1), cell envelope, EC 3.1.1.5
   H2O + phosphatidyl-L-serine (1-16:1, 2-18:1) => H+ + oleate + 1-acylglycerophosphoserine (16:1)  (cell envelope)
   Genes: PAS_chr4_0153

473. PS phospholipase B (1-18:0, 2-18:1), cell envelope, EC 3.1.1.5
   H2O + phosphatidyl-L-serine (1-18:0, 2-18:1) => H+ + oleate + 1-acylglycerophosphoserine (18:0)  (cell envelope)
   Genes: PAS_chr4_0153

474. PS phospholipase B (1-18:1, 2-18:1), cell envelope, EC 3.1.1.5
   H2O + phosphatidyl-L-serine (1-18:1, 2-18:1) => H+ + oleate + 1-acylglycerophosphoserine (18:1)  (cell envelope)
   Genes: PAS_chr4_0153

475. PI phospholipase B (1-16:0, 2-16:1), cell envelope, EC 3.1.1.5
   1-phosphatidyl-1D-myo-inositol (1-16:0, 2-16:1) + H2O => H+ + palmitoleate + 1-acylglycerophosphoinositol (16:0)  (cell envelope)
   Genes: PAS_chr4_0153

476. LPI phospholipase B (16:0), cell envelope, EC 3.1.1.5
   H2O + 1-acylglycerophosphoinositol (16:0) => H+ + palmitate + 1-(sn-glycero-3-phospho)-1D-myo-inositol  (cell envelope)
   Genes: PAS_chr4_0153

477. PI phospholipase B (1-16:1, 2-16:1), cell envelope, EC 3.1.1.5
   1-phosphatidyl-1D-myo-inositol (1-16:1, 2-16:1) + H2O => H+ + palmitoleate + 1-acylglycerophosphoinositol (16:1)  (cell envelope)
   Genes: PAS_chr4_0153

478. LPI phospholipase B (16:1), cell envelope, EC 3.1.1.5
   H2O + 1-acylglycerophosphoinositol (16:1) => H+ + palmitoleate + 1-(sn-glycero-3-phospho)-1D-myo-inositol  (cell envelope)
   Genes: PAS_chr4_0153

479. PI phospholipase B (1-18:0, 2-16:1), cell envelope, EC 3.1.1.5
   1-phosphatidyl-1D-myo-inositol (1-18:0, 2-16:1) + H2O => H+ + palmitoleate + 1-acylglycerophosphoinositol (18:0)  (cell envelope)
   Genes: PAS_chr4_0153

480. LPI phospholipase B (18:0), cell envelope, EC 3.1.1.5
   H2O + 1-acylglycerophosphoinositol (18:0) => H+ + stearate + 1-(sn-glycero-3-phospho)-1D-myo-inositol  (cell envelope)
   Genes: PAS_chr4_0153

481. PI phospholipase B (1-18:1, 2-16:1), cell envelope, EC 3.1.1.5
   1-phosphatidyl-1D-myo-inositol (1-18:1, 2-16:1) + H2O => H+ + palmitoleate + 1-acylglycerophosphoinositol (18:1)  (cell envelope)
   Genes: PAS_chr4_0153

482. LPI phospholipase B (18:1), cell envelope, EC 3.1.1.5
   H2O + 1-acylglycerophosphoinositol (18:1) => H+ + oleate + 1-(sn-glycero-3-phospho)-1D-myo-inositol  (cell envelope)
   Genes: PAS_chr4_0153

483. PI phospholipase B (1-16:0, 2-18:1), cell envelope, EC 3.1.1.5
   1-phosphatidyl-1D-myo-inositol (1-16:0, 2-18:1) + H2O => H+ + oleate + 1-acylglycerophosphoinositol (16:0)  (cell envelope)
   Genes: PAS_chr4_0153

484. PI phospholipase B (1-16:1, 2-18:1), cell envelope, EC 3.1.1.5
   1-phosphatidyl-1D-myo-inositol (1-16:1, 2-18:1) + H2O => H+ + oleate + 1-acylglycerophosphoinositol (16:1)  (cell envelope)
   Genes: PAS_chr4_0153

485. PI phospholipase B (1-18:0, 2-18:1), cell envelope, EC 3.1.1.5
   1-phosphatidyl-1D-myo-inositol (1-18:0, 2-18:1) + H2O => H+ + oleate + 1-acylglycerophosphoinositol (18:0)  (cell envelope)
   Genes: PAS_chr4_0153

486. PI phospholipase B (1-18:1, 2-18:1), cell envelope, EC 3.1.1.5
   1-phosphatidyl-1D-myo-inositol (1-18:1, 2-18:1) + H2O => H+ + oleate + 1-acylglycerophosphoinositol (18:1)  (cell envelope)
   Genes: PAS_chr4_0153

487. PC phospholipase D (1-16:0, 2-16:1), cell envelope, EC 3.1.4.4
   phosphatidylcholine (1-16:0, 2-16:1) + H2O => choline + H+ + phosphatidate (1-16:0, 2-16:1)  (cell envelope)
   Genes: PAS_chr3_0646

488. PC phospholipase D (1-16:1, 2-16:1), cell envelope, EC 3.1.4.4
   H2O + phosphatidylcholine (1-16:1, 2-16:1) => choline + H+ + phosphatidate (1-16:1, 2-16:1)  (cell envelope)
   Genes: PAS_chr3_0646

489. PC phospholipase D (1-18:0, 2-16:1), cell envelope, EC 3.1.4.4
   H2O + phosphatidylcholine (1-18:0, 2-16:1) => choline + H+ + phosphatidate (1-18:0, 2-16:1)  (cell envelope)
   Genes: PAS_chr3_0646

490. PC phospholipase D (1-18:1, 2-16:1), cell envelope, EC 3.1.4.4
   H2O + phosphatidylcholine (1-18:1, 2-16:1) => choline + H+ + phosphatidate (1-18:1, 2-16:1)  (cell envelope)
   Genes: PAS_chr3_0646

491. PC phospholipase D (1-16:0, 2-18:1), cell envelope, EC 3.1.4.4
   H2O + phosphatidylcholine (1-16:0, 2-18:1) => choline + H+ + phosphatidate (1-16:0, 2-18:1)  (cell envelope)
   Genes: PAS_chr3_0646

492. PC phospholipase D (1-16:1, 2-18:1), cell envelope, EC 3.1.4.4
   H2O + phosphatidylcholine (1-16:1, 2-18:1) => choline + H+ + phosphatidate (1-16:1, 2-18:1)  (cell envelope)
   Genes: PAS_chr3_0646

493. PC phospholipase D (1-18:0, 2-18:1), cell envelope, EC 3.1.4.4
   H2O + phosphatidylcholine (1-18:0, 2-18:1) => choline + H+ + phosphatidate (1-18:0, 2-18:1)  (cell envelope)
   Genes: PAS_chr3_0646

494. PC phospholipase D (1-18:1, 2-18:1), cell envelope, EC 3.1.4.4
   H2O + phosphatidylcholine (1-18:1, 2-18:1) => choline + H+ + phosphatidate (1-18:1, 2-18:1)  (cell envelope)
   Genes: PAS_chr3_0646

495. DGPP phosphatase (1-16:0, 2-16:1), vacuolar membrane, EC 3.1.3.4, 3.1.3.81
   H2O + 1,2-diacylglycerol 3-diphosphate (1-16:0, 2-16:1) => phosphatidate (1-16:0, 2-16:1) + phosphate + H+  (vacuolar membrane)
   Genes: PAS_chr3_0198 or Komagataella_pastoris@Seq_2632

496. PA phosphatase (1-16:0, 2-16:1), vacuolar membrane, EC 3.1.3.4, 3.1.3.81
   phosphatidate (1-16:0, 2-16:1) + H2O => phosphate + diglyceride (1-16:0, 2-16:1)  (vacuolar membrane)
   Genes: PAS_chr3_0198 or Komagataella_pastoris@Seq_2632

497. DGPP phosphatase (1-16:1, 2-16:1), vacuolar membrane, EC 3.1.3.4, 3.1.3.81
   H2O + 1,2-diacylglycerol 3-diphosphate (1-16:1, 2-16:1) => phosphate + phosphatidate (1-16:1, 2-16:1) + H+  (vacuolar membrane)
   Genes: PAS_chr3_0198 or Komagataella_pastoris@Seq_2632

498. PA phosphatase (1-16:1, 2-16:1), vacuolar membrane, EC 3.1.3.4, 3.1.3.81
   H2O + phosphatidate (1-16:1, 2-16:1) => phosphate + diglyceride (1-16:1, 2-16:1)  (vacuolar membrane)
   Genes: PAS_chr3_0198 or Komagataella_pastoris@Seq_2632

499. DGPP phosphatase (1-18:0, 2-16:1), vacuolar membrane, EC 3.1.3.4, 3.1.3.81
   H2O + 1,2-diacylglycerol 3-diphosphate (1-18:0, 2-16:1) => phosphate + phosphatidate (1-18:0, 2-16:1) + H+  (vacuolar membrane)
   Genes: PAS_chr3_0198 or Komagataella_pastoris@Seq_2632

500. PA phosphatase (1-18:0, 2-16:1), vacuolar membrane, EC 3.1.3.4, 3.1.3.81
   H2O + phosphatidate (1-18:0, 2-16:1) => phosphate + diglyceride (1-18:0, 2-16:1)  (vacuolar membrane)
   Genes: PAS_chr3_0198 or Komagataella_pastoris@Seq_2632

501. DGPP phosphatase (1-18:1, 2-16:1), vacuolar membrane, EC 3.1.3.4, 3.1.3.81
   H2O + 1,2-diacylglycerol 3-diphosphate (1-18:1, 2-16:1) => phosphate + phosphatidate (1-18:1, 2-16:1) + H+  (vacuolar membrane)
   Genes: PAS_chr3_0198 or Komagataella_pastoris@Seq_2632

502. PA phosphatase (1-18:1, 2-16:1), vacuolar membrane, EC 3.1.3.4, 3.1.3.81
   H2O + phosphatidate (1-18:1, 2-16:1) => phosphate + diglyceride (1-18:1, 2-16:1)  (vacuolar membrane)
   Genes: PAS_chr3_0198 or Komagataella_pastoris@Seq_2632

503. DGPP phosphatase (1-16:0, 2-18:1), vacuolar membrane, EC 3.1.3.4, 3.1.3.81
   H2O + 1,2-diacylglycerol 3-diphosphate (1-16:0, 2-18:1) => phosphate + phosphatidate (1-16:0, 2-18:1) + H+  (vacuolar membrane)
   Genes: PAS_chr3_0198 or Komagataella_pastoris@Seq_2632

504. PA phosphatase (1-16:0, 2-18:1), vacuolar membrane, EC 3.1.3.4, 3.1.3.81
   H2O + phosphatidate (1-16:0, 2-18:1) => phosphate + diglyceride (1-16:0, 2-18:1)  (vacuolar membrane)
   Genes: PAS_chr3_0198 or Komagataella_pastoris@Seq_2632

505. DGPP phosphatase (1-16:1, 2-18:1), vacuolar membrane, EC 3.1.3.4, 3.1.3.81
   H2O + 1,2-diacylglycerol 3-diphosphate (1-16:1, 2-18:1) => phosphate + phosphatidate (1-16:1, 2-18:1) + H+  (vacuolar membrane)
   Genes: PAS_chr3_0198 or Komagataella_pastoris@Seq_2632

506. PA phosphatase (1-16:1, 2-18:1), vacuolar membrane, EC 3.1.3.4, 3.1.3.81
   H2O + phosphatidate (1-16:1, 2-18:1) => phosphate + diglyceride (1-16:1, 2-18:1)  (vacuolar membrane)
   Genes: PAS_chr3_0198 or Komagataella_pastoris@Seq_2632

507. DGPP phosphatase (1-18:0, 2-18:1), vacuolar membrane, EC 3.1.3.4, 3.1.3.81
   H2O + 1,2-diacylglycerol 3-diphosphate (1-18:0, 2-18:1) => phosphate + phosphatidate (1-18:0, 2-18:1) + H+  (vacuolar membrane)
   Genes: PAS_chr3_0198 or Komagataella_pastoris@Seq_2632

508. PA phosphatase (1-18:0, 2-18:1), vacuolar membrane, EC 3.1.3.4, 3.1.3.81
   H2O + phosphatidate (1-18:0, 2-18:1) => phosphate + diglyceride (1-18:0, 2-18:1)  (vacuolar membrane)
   Genes: PAS_chr3_0198 or Komagataella_pastoris@Seq_2632

509. DGPP phosphatase (1-18:1, 2-18:1), vacuolar membrane, EC 3.1.3.4, 3.1.3.81
   H2O + 1,2-diacylglycerol 3-diphosphate (1-18:1, 2-18:1) => phosphate + phosphatidate (1-18:1, 2-18:1) + H+  (vacuolar membrane)
   Genes: PAS_chr3_0198 or Komagataella_pastoris@Seq_2632

510. PA phosphatase (1-18:1, 2-18:1), vacuolar membrane, EC 3.1.3.4, 3.1.3.81
   H2O + phosphatidate (1-18:1, 2-18:1) => phosphate + diglyceride (1-18:1, 2-18:1)  (vacuolar membrane)
   Genes: PAS_chr3_0198 or Komagataella_pastoris@Seq_2632

511. lysoPA phosphatase (16:0), vacuolar membrane, EC 3.1.3.4, 3.1.3.81
   H2O + 1-acyl-sn-glycerol 3-phosphate (16:0) => phosphate + 1-monoglyceride (16:0)  (vacuolar membrane)
   Genes: PAS_chr3_0198 or Komagataella_pastoris@Seq_2632

512. lysoPA phosphatase (16:1), vacuolar membrane, EC 3.1.3.4, 3.1.3.81
   H2O + 1-acyl-sn-glycerol 3-phosphate (16:1) => phosphate + 1-monoglyceride (16:1)  (vacuolar membrane)
   Genes: PAS_chr3_0198 or Komagataella_pastoris@Seq_2632

513. lysoPA phosphatase (18:0), vacuolar membrane, EC 3.1.3.4, 3.1.3.81
   H2O + 1-acyl-sn-glycerol 3-phosphate (18:0) => phosphate + 1-monoglyceride (18:0)  (vacuolar membrane)
   Genes: PAS_chr3_0198 or Komagataella_pastoris@Seq_2632

514. lysoPA phosphatase (18:1), vacuolar membrane, EC 3.1.3.4, 3.1.3.81
   H2O + 1-acyl-sn-glycerol 3-phosphate (18:1) => phosphate + 1-monoglyceride (18:1)  (vacuolar membrane)
   Genes: PAS_chr3_0198 or Komagataella_pastoris@Seq_2632

515. TAG lipase (1-16:0, 2-16:1, 3-16:0), lipid particle, EC 3.1.1.-, 3.1.1.3
   triglyceride (1-16:0, 2-16:1, 3-16:0) + H2O => H+ + palmitate + diglyceride (1-16:0, 2-16:1)  (lipid particle)
   Genes: PAS_chr4_0058 or PAS_chr2-1_0466 or PAS_chr1-1_0031

516. TAG lipase (1-16:0, 2-16:1, 3-16:1), lipid particle, EC 3.1.1.-, 3.1.1.3
   triglyceride (1-16:0, 2-16:1, 3-16:1) + H2O => H+ + palmitoleate + diglyceride (1-16:0, 2-16:1)  (lipid particle)
   Genes: PAS_chr4_0058 or PAS_chr2-1_0466

517. TAG lipase (1-16:0, 2-16:1, 3-18:0), lipid particle, EC 3.1.1.-, 3.1.1.3
   triglyceride (1-16:0, 2-16:1, 3-18:0) + H2O => H+ + stearate + diglyceride (1-16:0, 2-16:1)  (lipid particle)
   Genes: PAS_chr4_0058 or PAS_chr2-1_0466

518. TAG lipase (1-16:0, 2-16:1, 3-18:1), lipid particle, EC 3.1.1.-, 3.1.1.3
   triglyceride (1-16:0, 2-16:1, 3-18:1) + H2O => H+ + oleate + diglyceride (1-16:0, 2-16:1)  (lipid particle)
   Genes: PAS_chr4_0058 or PAS_chr2-1_0466

519. TAG lipase (1-16:1, 2-16:1, 3-16:0), lipid particle, EC 3.1.1.-, 3.1.1.3
   triglyceride (1-16:1, 2-16:1, 3-16:0) + H2O => H+ + palmitate + diglyceride (1-16:1, 2-16:1)  (lipid particle)
   Genes: PAS_chr4_0058 or PAS_chr2-1_0466

520. TAG lipase (1-16:1, 2-16:1, 3-16:1), lipid particle, EC 3.1.1.-, 3.1.1.3
   triglyceride (1-16:1, 2-16:1, 3-16:1) + H2O => H+ + palmitoleate + diglyceride (1-16:1, 2-16:1)  (lipid particle)
   Genes: PAS_chr4_0058 or PAS_chr2-1_0466

521. TAG lipase (1-16:1, 2-16:1, 3-18:0), lipid particle, EC 3.1.1.-, 3.1.1.3
   triglyceride (1-16:1, 2-16:1, 3-18:0) + H2O => H+ + stearate + diglyceride (1-16:1, 2-16:1)  (lipid particle)
   Genes: PAS_chr4_0058 or PAS_chr2-1_0466

522. TAG lipase (1-16:1, 2-16:1, 3-18:1), lipid particle, EC 3.1.1.-, 3.1.1.3
   triglyceride (1-16:1, 2-16:1, 3-18:1) + H2O => H+ + oleate + diglyceride (1-16:1, 2-16:1)  (lipid particle)
   Genes: PAS_chr4_0058 or PAS_chr2-1_0466

523. TAG lipase (1-18:0, 2-16:1, 3-16:0), lipid particle, EC 3.1.1.-, 3.1.1.3
   triglyceride (1-18:0, 2-16:1, 3-16:0) + H2O => H+ + palmitate + diglyceride (1-18:0, 2-16:1)  (lipid particle)
   Genes: PAS_chr4_0058 or PAS_chr2-1_0466

524. TAG lipase (1-18:0, 2-16:1, 3-16:1), lipid particle, EC 3.1.1.-, 3.1.1.3
   triglyceride (1-18:0, 2-16:1, 3-16:1) + H2O => H+ + palmitoleate + diglyceride (1-18:0, 2-16:1)  (lipid particle)
   Genes: PAS_chr4_0058 or PAS_chr2-1_0466

525. TAG lipase (1-18:0, 2-16:1, 3-18:0), lipid particle, EC 3.1.1.-, 3.1.1.3
   triglyceride (1-18:0, 2-16:1, 3-18:0) + H2O => H+ + stearate + diglyceride (1-18:0, 2-16:1)  (lipid particle)
   Genes: PAS_chr4_0058 or PAS_chr2-1_0466

526. TAG lipase (1-18:0, 2-16:1, 3-18:1), lipid particle, EC 3.1.1.-, 3.1.1.3
   triglyceride (1-18:0, 2-16:1, 3-18:1) + H2O => H+ + oleate + diglyceride (1-18:0, 2-16:1)  (lipid particle)
   Genes: PAS_chr4_0058 or PAS_chr2-1_0466

527. TAG lipase (1-18:1, 2-16:1, 3-16:0), lipid particle, EC 3.1.1.-, 3.1.1.3
   triglyceride (1-18:1, 2-16:1, 3-16:0) + H2O => H+ + palmitate + diglyceride (1-18:1, 2-16:1)  (lipid particle)
   Genes: PAS_chr4_0058 or PAS_chr2-1_0466

528. TAG lipase (1-18:1, 2-16:1, 3-16:1), lipid particle, EC 3.1.1.-, 3.1.1.3
   triglyceride (1-18:1, 2-16:1, 3-16:1) + H2O => H+ + palmitoleate + diglyceride (1-18:1, 2-16:1)  (lipid particle)
   Genes: PAS_chr4_0058 or PAS_chr2-1_0466

529. TAG lipase (1-18:1, 2-16:1, 3-18:0), lipid particle, EC 3.1.1.-, 3.1.1.3
   triglyceride (1-18:1, 2-16:1, 3-18:0) + H2O => H+ + stearate + diglyceride (1-18:1, 2-16:1)  (lipid particle)
   Genes: PAS_chr4_0058 or PAS_chr2-1_0466

530. TAG lipase (1-18:1, 2-16:1, 3-18:1), lipid particle, EC 3.1.1.-, 3.1.1.3
   triglyceride (1-18:1, 2-16:1, 3-18:1) + H2O => H+ + oleate + diglyceride (1-18:1, 2-16:1)  (lipid particle)
   Genes: PAS_chr4_0058 or PAS_chr2-1_0466

531. TAG lipase (1-16:0, 2-18:1, 3-16:0), lipid particle, EC 3.1.1.-, 3.1.1.3
   triglyceride (1-16:0, 2-18:1, 3-16:0) + H2O => H+ + palmitate + diglyceride (1-16:0, 2-18:1)  (lipid particle)
   Genes: PAS_chr4_0058 or PAS_chr2-1_0466

532. TAG lipase (1-16:0, 2-18:1, 3-16:1), lipid particle, EC 3.1.1.-, 3.1.1.3
   triglyceride (1-16:0, 2-18:1, 3-16:1) + H2O => H+ + palmitoleate + diglyceride (1-16:0, 2-18:1)  (lipid particle)
   Genes: PAS_chr4_0058 or PAS_chr2-1_0466

533. TAG lipase (1-16:0, 2-18:1, 3-18:0), lipid particle, EC 3.1.1.-, 3.1.1.3
   triglyceride (1-16:0, 2-18:1, 3-18:0) + H2O => H+ + stearate + diglyceride (1-16:0, 2-18:1)  (lipid particle)
   Genes: PAS_chr4_0058 or PAS_chr2-1_0466

534. TAG lipase (1-16:0, 2-18:1, 3-18:1), lipid particle, EC 3.1.1.-, 3.1.1.3
   triglyceride (1-16:0, 2-18:1, 3-18:1) + H2O => H+ + oleate + diglyceride (1-16:0, 2-18:1)  (lipid particle)
   Genes: PAS_chr4_0058 or PAS_chr2-1_0466

535. TAG lipase (1-16:1, 2-18:1, 3-16:0), lipid particle, EC 3.1.1.-, 3.1.1.3
   triglyceride (1-16:1, 2-18:1, 3-16:0) + H2O => H+ + palmitate + diglyceride (1-16:1, 2-18:1)  (lipid particle)
   Genes: PAS_chr4_0058 or PAS_chr2-1_0466

536. TAG lipase (1-16:1, 2-18:1, 3-16:1), lipid particle, EC 3.1.1.-, 3.1.1.3
   triglyceride (1-16:1, 2-18:1, 3-16:1) + H2O => H+ + palmitoleate + diglyceride (1-16:1, 2-18:1)  (lipid particle)
   Genes: PAS_chr4_0058 or PAS_chr2-1_0466

537. TAG lipase (1-16:1, 2-18:1, 3-18:0), lipid particle, EC 3.1.1.-, 3.1.1.3
   triglyceride (1-16:1, 2-18:1, 3-18:0) + H2O => H+ + stearate + diglyceride (1-16:1, 2-18:1)  (lipid particle)
   Genes: PAS_chr4_0058 or PAS_chr2-1_0466

538. TAG lipase (1-16:1, 2-18:1, 3-18:1), lipid particle, EC 3.1.1.-, 3.1.1.3
   triglyceride (1-16:1, 2-18:1, 3-18:1) + H2O => H+ + oleate + diglyceride (1-16:1, 2-18:1)  (lipid particle)
   Genes: PAS_chr4_0058 or PAS_chr2-1_0466

539. TAG lipase (1-18:0, 2-18:1, 3-16:0), lipid particle, EC 3.1.1.-, 3.1.1.3
   triglyceride (1-18:0, 2-18:1, 3-16:0) + H2O => H+ + palmitate + diglyceride (1-18:0, 2-18:1)  (lipid particle)
   Genes: PAS_chr4_0058 or PAS_chr2-1_0466

540. TAG lipase (1-18:0, 2-18:1, 3-16:1), lipid particle, EC 3.1.1.-, 3.1.1.3
   triglyceride (1-18:0, 2-18:1, 3-16:1) + H2O => H+ + palmitoleate + diglyceride (1-18:0, 2-18:1)  (lipid particle)
   Genes: PAS_chr4_0058 or PAS_chr2-1_0466

541. TAG lipase (1-18:0, 2-18:1, 3-18:0), lipid particle, EC 3.1.1.-, 3.1.1.3
   triglyceride (1-18:0, 2-18:1, 3-18:0) + H2O => H+ + stearate + diglyceride (1-18:0, 2-18:1)  (lipid particle)
   Genes: PAS_chr4_0058 or PAS_chr2-1_0466

542. TAG lipase (1-18:0, 2-18:1, 3-18:1), lipid particle, EC 3.1.1.-, 3.1.1.3
   triglyceride (1-18:0, 2-18:1, 3-18:1) + H2O => H+ + oleate + diglyceride (1-18:0, 2-18:1)  (lipid particle)
   Genes: PAS_chr4_0058 or PAS_chr2-1_0466

543. TAG lipase (1-18:1, 2-18:1, 3-16:0), lipid particle, EC 3.1.1.-, 3.1.1.3
   triglyceride (1-18:1, 2-18:1, 3-16:0) + H2O => H+ + palmitate + diglyceride (1-18:1, 2-18:1)  (lipid particle)
   Genes: PAS_chr4_0058 or PAS_chr2-1_0466

544. TAG lipase (1-18:1, 2-18:1, 3-16:1), lipid particle, EC 3.1.1.-, 3.1.1.3
   triglyceride (1-18:1, 2-18:1, 3-16:1) + H2O => H+ + palmitoleate + diglyceride (1-18:1, 2-18:1)  (lipid particle)
   Genes: PAS_chr4_0058 or PAS_chr2-1_0466

545. TAG lipase (1-18:1, 2-18:1, 3-18:0), lipid particle, EC 3.1.1.-, 3.1.1.3
   triglyceride (1-18:1, 2-18:1, 3-18:0) + H2O => H+ + stearate + diglyceride (1-18:1, 2-18:1)  (lipid particle)
   Genes: PAS_chr4_0058 or PAS_chr2-1_0466

546. TAG lipase (1-18:1, 2-18:1, 3-18:1), lipid particle, EC 3.1.1.-, 3.1.1.3
   triglyceride (1-18:1, 2-18:1, 3-18:1) + H2O => H+ + oleate + diglyceride (1-18:1, 2-18:1)  (lipid particle)
   Genes: PAS_chr4_0058 or PAS_chr2-1_0466

547. PC phospholipase A2 (1-16:0, 2-16:1), lipid particle, EC 3.1.1.3
   H2O + phosphatidylcholine (1-16:0, 2-16:1) => H+ + palmitoleate + 1-acylglycerophosphocholine (16:0)  (lipid particle)
   Genes: PAS_chr2-1_0466

548. PC phospholipase A2 (1-16:1, 2-16:1), lipid particle, EC 3.1.1.3
   H2O + phosphatidylcholine (1-16:1, 2-16:1) => H+ + palmitoleate + 1-acylglycerophosphocholine (16:1)  (lipid particle)
   Genes: PAS_chr2-1_0466

549. PC phospholipase A2 (1-18:0, 2-16:1), lipid particle, EC 3.1.1.3
   H2O + phosphatidylcholine (1-18:0, 2-16:1) => H+ + palmitoleate + 1-acylglycerophosphocholine (18:0)  (lipid particle)
   Genes: PAS_chr2-1_0466

550. PC phospholipase A2 (1-18:1, 2-16:1), lipid particle, EC 3.1.1.3
   H2O + phosphatidylcholine (1-18:1, 2-16:1) => H+ + palmitoleate + 1-acylglycerophosphocholine (18:1)  (lipid particle)
   Genes: PAS_chr2-1_0466

551. PC phospholipase A2 (1-16:0, 2-18:1), lipid particle, EC 3.1.1.3
   H2O + phosphatidylcholine (1-16:0, 2-18:1) => H+ + oleate + 1-acylglycerophosphocholine (16:0)  (lipid particle)
   Genes: PAS_chr2-1_0466

552. PC phospholipase A2 (1-16:1, 2-18:1), lipid particle, EC 3.1.1.3
   H2O + phosphatidylcholine (1-16:1, 2-18:1) => H+ + oleate + 1-acylglycerophosphocholine (16:1)  (lipid particle)
   Genes: PAS_chr2-1_0466

553. PC phospholipase A2 (1-18:0, 2-18:1), lipid particle, EC 3.1.1.3
   H2O + phosphatidylcholine (1-18:0, 2-18:1) => H+ + oleate + 1-acylglycerophosphocholine (18:0)  (lipid particle)
   Genes: PAS_chr2-1_0466

554. PC phospholipase A2 (1-18:1, 2-18:1), lipid particle, EC 3.1.1.3
   H2O + phosphatidylcholine (1-18:1, 2-18:1) => H+ + oleate + 1-acylglycerophosphocholine (18:1)  (lipid particle)
   Genes: PAS_chr2-1_0466

555. PE phospholipase A2 (1-16:0, 2-16:1), lipid particle, EC 3.1.1.3
   H2O + phosphatidylethanolamine (1-16:0, 2-16:1) => H+ + palmitoleate + 1-acylglycerophosphoethanolamine (16:0)  (lipid particle)
   Genes: PAS_chr2-1_0466

556. PE phospholipase A2 (1-16:1, 2-16:1), lipid particle, EC 3.1.1.3
   H2O + phosphatidylethanolamine (1-16:1, 2-16:1) => H+ + palmitoleate + 1-acylglycerophosphoethanolamine (16:1)  (lipid particle)
   Genes: PAS_chr2-1_0466

557. PE phospholipase A2 (1-18:0, 2-16:1), lipid particle, EC 3.1.1.3
   H2O + phosphatidylethanolamine (1-18:0, 2-16:1) => H+ + palmitoleate + 1-acylglycerophosphoethanolamine (18:0)  (lipid particle)
   Genes: PAS_chr2-1_0466

558. PE phospholipase A2 (1-18:1, 2-16:1), lipid particle, EC 3.1.1.3
   H2O + phosphatidylethanolamine (1-18:1, 2-16:1) => H+ + palmitoleate + 1-acylglycerophosphoethanolamine (18:1)  (lipid particle)
   Genes: PAS_chr2-1_0466

559. PE phospholipase A2 (1-16:0, 2-18:1), lipid particle, EC 3.1.1.3
   H2O + phosphatidylethanolamine (1-16:0, 2-18:1) => H+ + oleate + 1-acylglycerophosphoethanolamine (16:0)  (lipid particle)
   Genes: PAS_chr2-1_0466

560. PE phospholipase A2 (1-16:1, 2-18:1), lipid particle, EC 3.1.1.3
   H2O + phosphatidylethanolamine (1-16:1, 2-18:1) => H+ + oleate + 1-acylglycerophosphoethanolamine (16:1)  (lipid particle)
   Genes: PAS_chr2-1_0466

561. PE phospholipase A2 (1-18:0, 2-18:1), lipid particle, EC 3.1.1.3
   H2O + phosphatidylethanolamine (1-18:0, 2-18:1) => H+ + oleate + 1-acylglycerophosphoethanolamine (18:0)  (lipid particle)
   Genes: PAS_chr2-1_0466

562. PE phospholipase A2 (1-18:1, 2-18:1), lipid particle, EC 3.1.1.3
   H2O + phosphatidylethanolamine (1-18:1, 2-18:1) => H+ + oleate + 1-acylglycerophosphoethanolamine (18:1)  (lipid particle)
   Genes: PAS_chr2-1_0466